Peptidoglycan biosynthesis in Formosimonas limnophila

Class: Cell wall biogenesis. Proteins placed by automatic annotation (unreviewed entries).

Member: D-alanine--D-alanine ligase (EC 6.3.2.4). Genes: ddl (GCM10009007_11900, A0A8J3CKT0)
  2 D-alanine + ATP = D-alanyl-D-alanine + ADP + phosphate + H(+) [RHEA:11224]
Member: UDP-N-acetylmuramate dehydrogenase (EC 1.3.1.98). Genes: murB (GCM10009007_14730, A0A8J3G0R7)
  UDP-N-acetyl-alpha-D-muramate + NADP(+) = UDP-N-acetyl-3-O-(1-carboxyvinyl)-alpha-D-glucosamine + NADPH + H(+) [RHEA:12248]
Member: glutamate racemase (EC 5.1.1.3). Genes: murI (GCM10009007_16940, A0A8J3CP52)
  L-glutamate = D-glutamate [RHEA:12813]
Member: UDP-N-acetylmuramoyl-L-alanine--D-glutamate ligase (EC 6.3.2.9). Genes: murD (GCM10009007_11860, A0A8J3G0D5)
  UDP-N-acetyl-alpha-D-muramoyl-L-alanine + D-glutamate + ATP = UDP-N-acetyl-alpha-D-muramoyl-L-alanyl-D-glutamate + ADP + phosphate + H(+) [RHEA:16429]
Member: UDP-N-acetylglucosamine 1-carboxyvinyltransferase (EC 2.5.1.7). Genes: murA (GCM10009007_11180, A0A8J3CMR8)
  phosphoenolpyruvate + UDP-N-acetyl-alpha-D-glucosamine = UDP-N-acetyl-3-O-(1-carboxyvinyl)-alpha-D-glucosamine + phosphate [RHEA:18681]
Member: UDP-N-acetylmuramate--L-alanine ligase (EC 6.3.2.8). Genes: murC (GCM10009007_11890, A0A8J3FYE5)
  UDP-N-acetyl-alpha-D-muramate + L-alanine + ATP = UDP-N-acetyl-alpha-D-muramoyl-L-alanine + ADP + phosphate + H(+) [RHEA:23372]
Member: UDP-N-acetylmuramoyl-L-alanyl-D-glutamate--2,6-diaminopimelate ligase (EC 6.3.2.13). Genes: murE (GCM10009007_11830, A0A8J3FZW5)
  UDP-N-acetyl-alpha-D-muramoyl-L-alanyl-D-glutamate + meso-2,6-diaminopimelate + ATP = UDP-N-acetyl-alpha-D-muramoyl-L-alanyl-gamma-D-glutamyl-meso-2,6-diaminopimelate + ADP + phosphate + H(+) [RHEA:23676]
Member: peptidoglycan glycosyltransferase (EC 2.4.99.28). Genes: mtgA (GCM10009007_15700, A0A8J3CI52), GCM10009007_09940 (A0A8J3FY88), mrdB (GCM10009007_17680, A0A8J3G0A5)
  [GlcNAc-(1->4)-Mur2Ac(oyl-L-Ala-gamma-D-Glu-L-Lys-D-Ala-D-Ala)](n)-di-trans,octa-cis-undecaprenyl diphosphate + beta-D-GlcNAc-(1->4)-Mur2Ac(oyl-L-Ala-gamma-D-Glu-L-Lys-D-Ala-D-Ala)-di-trans,octa-cis-undecaprenyl diphosphate = [GlcNAc-(1->4)-Mur2Ac(oyl-L-Ala-gamma-D-Glu-L-Lys-D-Ala-D-Ala)](n+1)-di-trans,octa-cis-undecaprenyl diphosphate + di-trans,octa-cis-undecaprenyl diphosphate + H(+) [RHEA:23708]
Member: UDP-N-acetylmuramoyl-tripeptide--D-alanyl-D-alanine ligase (EC 6.3.2.10). Genes: murF (GCM10009007_11840, A0A8J3CNG1)
  D-alanyl-D-alanine + UDP-N-acetyl-alpha-D-muramoyl-L-alanyl-gamma-D-glutamyl-meso-2,6-diaminopimelate + ATP = UDP-N-acetyl-alpha-D-muramoyl-L-alanyl-gamma-D-glutamyl-meso-2,6-diaminopimeloyl-D-alanyl-D-alanine + ADP + phosphate + H(+) [RHEA:28374]
Member: phospho-N-acetylmuramoyl-pentapeptide-transferase (EC 2.7.8.13). Genes: murX (GCM10009007_11850, A0A8J3CMV9)
  UDP-N-acetyl-alpha-D-muramoyl-L-alanyl-gamma-D-glutamyl-meso-2,6-diaminopimeloyl-D-alanyl-D-alanine + di-trans,octa-cis-undecaprenyl phosphate = di-trans,octa-cis-undecaprenyl diphospho-N-acetyl-alpha-D-muramoyl-L-alanyl-D-glutamyl-meso-2,6-diaminopimeloyl-D-alanyl-D-alanine + UMP [RHEA:28386]
Member: undecaprenyldiphospho-muramoylpentapeptide beta-N-acetylglucosaminyltransferase (EC 2.4.1.227). Genes: murG (GCM10009007_11880, A0A8J3G0M2)
  di-trans,octa-cis-undecaprenyl diphospho-N-acetyl-alpha-D-muramoyl-L-alanyl-D-glutamyl-meso-2,6-diaminopimeloyl-D-alanyl-D-alanine + UDP-N-acetyl-alpha-D-glucosamine = di-trans,octa-cis-undecaprenyl diphospho-[N-acetyl-alpha-D-glucosaminyl-(1->4)]-N-acetyl-alpha-D-muramoyl-L-alanyl-D-glutamyl-meso-2,6-diaminopimeloyl-D-alanyl-D-alanine + UDP + H(+) [RHEA:31227]
Other members. Genes: murJ (GCM10009007_20150, A0A8J3CM03), ftsI (GCM10009007_11820, A0A8J3CMJ9), GCM10009007_15470 (A0A8J3FZL5)
